Organism: Streptomyces scopuliridis RB72. Proteins placed by automatic annotation (unreviewed entries).

Other members. Genes: Y717_30550 (A0A2T7TBV8)

Pathway: phytoene biosynthesis (carotenoid biosynthesis) in Streptomyces scopuliridis RB72.
